# Protein biosynthesis > ribosome biogenesis > large ribosomal subunit (LSU) > LSU proteome > component RPP0

Organism: Chenopodium quinoa
Source: MapMan bin assignment (PLAZA 5.0)

Genes assigned to this bin (4):
- AUR62012226
- LOC110699253 (60S acidic ribosomal protein P0-like)
- AUR62020111
- LOC110687634 (60S acidic ribosomal protein P0-like)

Identifier: 17.1.2.1.45
Parent bin: Protein biosynthesis > ribosome biogenesis > large ribosomal subunit (LSU) > LSU proteome
